# Lipid metabolism > sphingolipid metabolism > sphingolipid transport

Organism: Spirodela polyrhiza
Source: MapMan bin assignment (MapMan store resource 545)

Lipid metabolism > sphingolipid metabolism > sphingolipid transport > sphingosine transfer protein (ACD11) (1):
- spipo8g0026500

Lipid metabolism > sphingolipid metabolism > sphingolipid transport > glycolipid transfer protein (GLTP) (1):
spipo16g0050800

Identifier: 5.4.4
Parent bin: Lipid metabolism > sphingolipid metabolism
Child terms with annotated genes: Lipid metabolism > sphingolipid metabolism > sphingolipid transport > sphingosine transfer protein (ACD11) (1); Lipid metabolism > sphingolipid metabolism > sphingolipid transport > glycolipid transfer protein (GLTP) (1)
